Gut microbiome atlas model msp_0348: D-Glutamine and D-glutamate metabolism
Organism: unclassified Catabacter (metagenomic species pangenome msp_0348)
3 reactions.
The model file names no subsystems; reactions are grouped by the subsystem or pathway that their identifiers have in BiGG, VMH, KEGG or MetaCyc, so a group may be only a fragment of its pathway.

reaction | equation | compartment | EC | gene rule | PMID
L-Glutamate racemase | L-Glutamate ⇌ D-Glutamate | cytosol | 5.1.1.3 | - | -
UDP-N-acetylmuramoyl-L-alanine:D-glutamate ligase(ADP-forming) | ATP + D-Glutamate + UDP-N-acetylmuramoyl-L-alanine → ADP + Phosphate + H+ + UDP-N-acetylmuramoyl-L-alanyl-D-glutamate | cytosol | 6.3.2.9 | - | -
UDP-N-acetylmuramate:L-alanine ligase (ADP-forming) | ATP + L-Alanine + UDP-MurNAc → ADP + Phosphate + H+ + UDP-N-acetylmuramoyl-L-alanine | cytosol | 6.3.2.8 | - | -